Isoleucine, leucine, valine biosynthesis in Thermococcus kodakarensis KOD1

Genome GCF_000009965.1 (Euryarchaeota); 5 of 11 orthologous groups present.

- IlvH, Acetolactate synthase small subunit (COG0440; EC 2.2.1.6): TK_RS03095 (WP_011249577.1, 135 aa)
- LeuA, Isopropylmalate synthase (COG0119; EC 2.3.3.13): TK_RS01385 (WP_011249238.1, 361 aa)
- LeuC, 3-isopropylmalate dehydratase large subunit (COG0065; EC 4.2.1.33): TK_RS01380 (WP_011249237.1, 380 aa)
- LeuD, 3-isopropylmalate dehydratase small subunit (COG0066; EC 4.2.1.33): TK_RS01375 (WP_011249236.1, 163 aa)
- AspB, Alanine aminotransferase (COG0436; EC 2.6.1.2): TK_RS01280 (WP_011249215.1, 364 aa), TK_RS02700 (WP_011249503.1, 389 aa), TK_RS05375 (WP_011250045.1, 399 aa), TK_RS11425 (WP_011251218.1, 392 aa)
Not found in this genome: IlvA (COG1171), IlvB (COG0028), IlvC (COG0059), IlvD (COG0129), IlvE (COG0115), TyrB (COG1448)
